Glycosaminoglycan biosynthesis - chondroitin sulfate / dermatan sulfate - Ursus americanus (American black bear)
KEGG pathway uar00532
Organism: Ursus americanus (American black bear) (Eukaryotes > Animals > Mammals > Carnivora)
Genes are placed on KEGG's reference pathway by orthology. The organism may not use every step.
Class: Metabolism > Glycan biosynthesis and metabolism

[Glycosaminoglycan biosynthesis, linkage tetrasaccharide (module M00057, complete in this genome)]
1. [Protein]-L-serine => (Xyl)1 (Ser)1. UDP-D-xylose + [Protein]-L-serine <=> UDP + G00154 (R05925, EC 2.4.2.26). Catalysed by protein xylosyltransferase: XYLT2 (123776790), XYLT1 (123778593).
2. (Xyl)1 (Ser)1 => (Gal)1 (Xyl)1 (Ser)1. UDP-D-galactose + G00154 <=> UDP + G00155 (R05926, EC 2.4.1.133). Catalysed by xylosylprotein 4-beta-galactosyltransferase: B4GALT7 (123790464).
3. (Gal)1 (Xyl)1 (Ser)1 => (Gal)2 (Xyl)1 (Ser)1. UDP-D-galactose + G00155 <=> UDP + G00156 (R05927, EC 2.4.1.134). Catalysed by galactosylxylosylprotein 3-beta-galactosyltransferase: B3GALT6 (123796089).
4. (Gal)2 (Xyl)1 (Ser)1 => (Gal)2 (GlcA)1 (Xyl)1 (Ser)1. UDP-D-glucuronate + G00156 <=> UDP + G00157 (R05928, EC 2.4.1.135). Catalysed by galactosylgalactosylxylosylprotein 3-beta-glucuronosyltransferase 3: B3GAT3 (123789827).

[Glycosaminoglycan biosynthesis, chondroitin sulfate backbone (module M00058, complete in this genome)]
1. (Gal)2 (GlcA)1 (Xyl)1 (Ser)1 => (Gal)2 (GalNAc)1 (GlcA)1 (Xyl)1 (Ser)1. UDP-N-acetyl-D-galactosamine + G00157 <=> UDP + G00158 (R05929, EC 2.4.1.174). Catalysed by chondroitin sulfate N-acetylgalactosaminyltransferase 1/2: CSGALNACT1 (123780323), CSGALNACT2 (123800371).
2. (Gal)2 (GalNAc)1 (GlcA)1 (Xyl)1 (Ser)1 => (Gal)2 (GalNAc)1 (GlcA)2 (Xyl)1 (Ser)1. UDP-D-glucuronate + G00158 <=> UDP + G00159 (R05931, EC 2.4.1.226). Catalysed by chondroitin polymerizing factor: CHPF (123779453); chondroitin polymerizing factor 2: CHPF2 (123788766); chondroitin sulfate synthase: CHSY3 (123790385), CHSY1 (123790781).
3. (Gal)2 (GalNAc)1 (GlcA)2 (Xyl)1 (Ser)1 => (Gal)2 (GalNAc)2 (GlcA)2 (Xyl)1 (Ser)1. UDP-N-acetyl-D-galactosamine + G00159 <=> UDP + G00160 (R05932, EC 2.4.1.175). Catalysed by chondroitin polymerizing factor: CHPF; chondroitin sulfate synthase: CHSY3, CHSY1.

[Further reactions]
  Chondroitin <=> Dermatan (R04104, EC 5.1.3.19). Catalysed by chondroitin-glucuronate 5-epimerase: DSEL (123787460), DSE (123792979).

[Other genes on the map]
  CHST11 (123780888): carbohydrate sulfotransferase 11 isoform X1 [K01017; EC 2.8.2.5]
  CHST3 (123782911): carbohydrate sulfotransferase 3 [K01020; EC 2.8.2.17]
  UST (123797426): dermatan/chondrotin sulfate uronyl 2-O-sulfotransferase UST [K03193; EC 2.8.2.-]
  CHST12 (123802528): carbohydrate sulfotransferase 12 [K04742; EC 2.8.2.5]
  CHST7 (123796202): carbohydrate sulfotransferase 7 [K04743; EC 2.8.2.17]
  CHST13 (123802042): carbohydrate sulfotransferase 13 isoform X1 [K07779; EC 2.8.2.5]
  CHST14 (123775483): carbohydrate sulfotransferase 14 isoform X1 [K08105; EC 2.8.2.35]
  CHST15 (123799992): carbohydrate sulfotransferase 15 [K08106; EC 2.8.2.33]

[Modules complete in this genome]
  Glycosaminoglycan biosynthesis, linkage tetrasaccharide (M00057)
  Glycosaminoglycan biosynthesis, chondroitin sulfate backbone (M00058)
